Pathway: Integrated stress response (ISR) signaling pathway - Allofrancisella guangzhouensis
KEGG pathway fgu04156
Organism: Allofrancisella guangzhouensis (Prokaryotes > Bacteria > other Gammaproteobacteria > Allofrancisella)
The steps and any description are KEGG's general ones. This genome's genes are matched to them by orthology.
Only part of this genome's gene assignments is listed here.
Class: Cellular Processes > Cell growth and death

[Genes]
dnaK (SD28_04020): molecular chaperone DnaK [K04043]
groEL (SD28_07435): chaperonin GroEL [K04077; EC 5.6.1.7]
SD28_02445: heat shock protein 90 [K04079]
SD28_00775: tRNA-Met [K14230]
SD28_02705: tRNA-Met [K14230]
SD28_06960: tRNA-Met [K14230]
